Organism: Bartonella kosoyi. Proteins placed by automatic annotation (unreviewed entries).

Sub-pathway: UDP-N-acetyl-alpha-D-glucosamine from N-acetyl-alpha-D-glucosamine 1-phosphate
Step 1 of 1: UDP-N-acetylglucosamine diphosphorylase (EC 2.7.7.23); glucosamine-1-phosphate N-acetyltransferase (EC 2.3.1.157). Genes: glmU (D1093_04020, A0A5B9CWW8)
  N-acetyl-alpha-D-glucosamine 1-phosphate + UTP + H(+) = UDP-N-acetyl-alpha-D-glucosamine + diphosphate [RHEA:13509]
  alpha-D-glucosamine 1-phosphate + acetyl-CoA = N-acetyl-alpha-D-glucosamine 1-phosphate + CoA + H(+) [RHEA:13725]

Pathway: UDP-N-acetyl-alpha-D-glucosamine biosynthesis (nucleotide-sugar biosynthesis) in Bartonella kosoyi.
